One subsystem of EMBL GEMs Haliea salexigens DSM 19537, a genome-scale metabolic model of Haliea salexigens DSM 19537: 34 reactions and 28 genes.
The model file names no subsystems; reactions are grouped by the subsystem or pathway that their identifiers have in BiGG, VMH, KEGG or MetaCyc, so a group may be only a fragment of its pathway.

reaction | equation | compartment | EC | gene rule | PMID
Arsenate reductase | Arsenate + 2 Reduced glutathione → Arsenite + Oxidized glutathione + H2O | cytosol | 1.20.4.1 | arsC [WP_027948641_1] | -
Calcium / sodium antiporter (1:1) | Calcium [cytosol] + Sodium [periplasm] ⇌ Sodium [cytosol] + Calcium [periplasm] | several | - | G533_RS0115150 [WP_027950691_1] or WP_084638888.1 | -
Chloride transport out via proton antiport (2:1) (periplasm) | H+ [cytosol] + 2 Chloride [periplasm] → 2 Chloride [cytosol] + H+ [periplasm] | several | - | G533_RS0113965 [WP_027950489_1] | -
Cuprous Oxidase (Cu+1) | 4 Cu+ + 4 H+ + O2 → 4 Cu2+ + 2 H2O | periplasm | 1.16.3 | G533_RS0106490 [WP_027949261_1] | -
Copper transport in via permease (no H+) | Cu2+ [periplasm] → Cu2+ [cytosol] | several | - | G533_RS0119525 [WP_027951330_1] | -
FMNH2-dependent monooxygenase (methanesulfonate) | Reduced FMN + Methanesulfonate + O2 → Formaldehyde + FMN + H+ + H2O + Sulfite | cytosol | 1.14.14.5 | G533_RS0111235 [WP_027950038_1] or G533_RS20445 [WP_051229942_1] | -
FMNH2-dependent monooxygenase (butanesulfonate) | Butanesulfonate + Reduced FMN + O2 → Butanal + FMN + H+ + H2O + Sulfite | cytosol | 1.14.14.5 | G533_RS0111235 [WP_027950038_1] | -
Fe-enterobactin transport via ABC system (periplasm) | ATP [cytosol] + H2O [cytosol] + Fe-enterobactin [periplasm] → ADP [cytosol] + Fe-enterobactin [cytosol] + H+ [cytosol] + Phosphate [cytosol] | several | 3.6.3.34 | - | -
Fe-enterobactin reduction (Fe(III)-unloading) | FADH2 + 2 Fe-enterobactin → 2 Enterochelin + FAD + 2 Fe2+ + 2 H+ | cytosol | - | - | -
Iron (Fe+2) transport out via proton antiport (periplasm) | Fe2+ [cytosol] + H+ [periplasm] → H+ [cytosol] + Fe2+ [periplasm] | several | - | WP_027950462.1 | -
Iron (II) transport via ABC system (periplasm) | ATP [cytosol] + H2O [cytosol] + Fe2+ [periplasm] → ADP [cytosol] + Fe2+ [cytosol] + H+ [cytosol] + Phosphate [cytosol] | several | - | era [WP_027948452_1] or hflX [WP_027950804_1] or G533_RS23410 [WP_051230089_1] | -
Iron (+2) transport in via permease (no H+) | Fe2+ [periplasm] → Fe2+ [cytosol] | several | - | G533_RS0119525 [WP_027951330_1] | -
Ferroxidase | 4 Fe2+ + 4 H+ + O2 → 4 Fe3+ + 2 H2O | periplasm | 1.16.3.1 | G533_RS0106490 [WP_027949261_1] | -
Enterochelin transport (secretion periplasm) | Enterochelin [periplasm] + H+ [periplasm] → H+ [cytosol] + Enterochelin [extracellular space] | several | - | G533_RS0110495 [WP_027949907_1] | -
Magnesium (Mg+2) ABC transporter (ubtake, periplasm) | ATP [cytosol] + H2O [cytosol] + Magnesium [periplasm] → ADP [cytosol] + H+ [cytosol] + Magnesium [cytosol] + Phosphate [cytosol] | several | 3.6.3.2 | G533_RS0111460 [WP_027950074_1] or mgtE [WP_027950681_1] or G533_RS21040 [WP_084638865_1] | -
Molybdate transport via ABC system (periplasm) | ATP [cytosol] + H2O [cytosol] + Molybdate [periplasm] → ADP [cytosol] + H+ [cytosol] + Molybdate [cytosol] + Phosphate [cytosol] | several | 3.6.3.29 | - | -
Sodium transport out via proton antiport (cytoplasm to periplasm) | Sodium [cytosol] + H+ [periplasm] → H+ [cytosol] + Sodium [periplasm] | several | - | G533_RS0108335 [WP_027949565_1] or G533_RS21585 [WP_051230208_1] | -
Ammonia reversible transport (periplasm) | Ammonium [periplasm] ⇌ Ammonium [cytosol] | several | - | G533_RS0103220 [WP_051229954_1] (can also be spontaneous) | -
Nitrate transport in via nitrite antiport (periplasm) | Nitrite [cytosol] + Nitrate [periplasm] → Nitrate [cytosol] + Nitrite [periplasm] | several | - | - | -
O2 transport via diffusion (periplasm) | O2 [periplasm] ⇌ O2 [cytosol] | several | - | none (spontaneous) | -
Phosphate transport via ABC system (uptake, periplasm) | ATP [cytosol] + H2O [cytosol] + Phosphate [periplasm] → ADP [cytosol] + H+ [cytosol] + 2 Phosphate [cytosol] | several | 3.6.3.27 | pstB [WP_027948328_1] and WP_027948330.1 and G533_RS0100935 [WP_027948331_1] and WP_051229849.1 | -
Sulfate transport in via proton symport (periplasm to cytoplasm) | H+ [periplasm] + Sulfate [periplasm] → H+ [cytosol] + Sulfate [cytosol] | several | - | - | -
Cadmium (Cd+2) transport out via proton antiport (periplasm) | Cadmium [cytosol] + H+ [periplasm] → H+ [cytosol] + Cadmium [periplasm] | several | - | WP_027948651.1 or WP_027950462.1 | -
Cadmium (+2) transport in via permease (no H+) | Cadmium [periplasm] → Cadmium [cytosol] | several | - | G533_RS0119525 [WP_027951330_1] | -
Cobalt (Co+2) transport out via proton antiport (periplasm) | Co2+ [cytosol] + H+ [periplasm] → H+ [cytosol] + Co2+ [periplasm] | several | - | WP_027948651.1 or WP_027950462.1 | -
Cobalt transport in via permease (no H+) | Co2+ [periplasm] → Co2+ [cytosol] | several | - | G533_RS0119525 [WP_027951330_1] | -
Potassium transport in via proton symport (periplasm) | H+ [periplasm] + Potassium [periplasm] → H+ [cytosol] + Potassium [cytosol] | several | - | trkA [WP_027949965_1] or G533_RS21555 [WP_035527606_1] or (trkA [WP_027949965_1] and G533_RS0110835 [WP_027949966_1]) | -
Potassium transport out via proton antiport (periplasm) | Potassium [cytosol] + H+ [periplasm] → H+ [cytosol] + Potassium [periplasm] | several | - | G533_RS0119615 [WP_027951345_1] or G533_RS21585 [WP_051230208_1] | -
Manganese (Mn+2) transport out via proton antiport (periplasm) | Mn2+ [cytosol] + H+ [periplasm] → H+ [cytosol] + Mn2+ [periplasm] | several | - | WP_027948651.1 or WP_027950462.1 | -
Manganese transport in via permease (no H+) | Mn2+ [periplasm] → Mn2+ [cytosol] | several | - | G533_RS0119525 [WP_027951330_1] | -
Nickle (Ni+2) transport out via proton antiport (periplasm) | Nickel [cytosol] + H+ [periplasm] → H+ [cytosol] + Nickel [periplasm] | several | - | WP_027948651.1 or WP_027950462.1 | -
Nickel (+2) transport in via permease (no H+) | Nickel [periplasm] → Nickel [cytosol] | several | - | - | -
Zinc (Zn+2) transport out via proton antiport (periplasm) | Zinc [cytosol] + H+ [periplasm] → H+ [cytosol] + Zinc [periplasm] | several | - | WP_027948651.1 or WP_027950462.1 | -
Zinc transport in via permease (no H+) | Zinc [periplasm] → Zinc [cytosol] | several | - | G533_RS0119525 [WP_027951330_1] | -

Subsystem: Inorganic Ion Transport and Metabolism